# Ubiquitin mediated proteolysis - Poeciliopsis prolifica (blackstripe livebearer)
KEGG pathway pprl04120
Organism: Poeciliopsis prolifica (blackstripe livebearer) (Eukaryotes > Animals > Fishes > other Teleostei)
Derived from the reference map by orthology, which does not show that the pathway is active here.
Class: Genetic Information Processing > Folding, sorting and degradation

## Genes
* ube2r2 (129358503): ubiquitin-conjugating enzyme E2 R [K02207; EC 2.3.2.23]
* cdc34b (129361688): ubiquitin-conjugating enzyme E2 R [K02207; EC 2.3.2.23]
* cdc34a (129370473): ubiquitin-conjugating enzyme E2 R [K02207; EC 2.3.2.23]
* uba52 (129371971): ubiquitin-large subunit ribosomal protein L40e [K02927]
* 129355069: ubiquitin-40S ribosomal protein S27a [K02977]
* 129355943: LOW QUALITY PROTEIN: ubiquitin-40S ribosomal protein S27a-like [K02977]
* 129355312: S-phase kinase-associated protein 1 [K03094]
* skp1 (129373425): LOW QUALITY PROTEIN: S-phase kinase-associated protein 1 [K03094]
* traf6 (129364077): TNF receptor-associated factor 6 [K03175; EC 2.3.2.27]
* uba7 (129358448): ubiquitin-like modifier-activating enzyme 1 [K03178; EC 6.2.1.45]
* uba1 (129372326): ubiquitin-like modifier-activating enzyme 1 [K03178; EC 6.2.1.45]
* anapc1 (129359842): anaphase-promoting complex subunit 1 [K03348]
* anapc2 (129373915): anaphase-promoting complex subunit 2 [K03349]
* cdc27 (129373704): anaphase-promoting complex subunit 3 [K03350]
* anapc4 (129372580): anaphase-promoting complex subunit 4 [K03351]
* anapc5 (129373095): anaphase-promoting complex subunit 5 [K03352]
* cdc16 (129361533): anaphase-promoting complex subunit 6 [K03353]
* anapc7 (129373147): anaphase-promoting complex subunit 7 [K03354]
* cdc23 (129368734): anaphase-promoting complex subunit 8 [K03355]
* anapc11 (129367131): anaphase-promoting complex subunit 11 [K03358]
* cdc26 (129356192): anaphase-promoting complex subunit 12 [K03359]
* 129362686: F-box and WD-40 domain protein 1/11 [K03362]
* cdc20 (129361661): cell division cycle 20, cofactor of APC complex [K03363]
* fzr1b (129361990): cell division cycle 20-like protein 1, cofactor of APC complex [K03364]
* fzr1a (129362299): cell division cycle 20-like protein 1, cofactor of APC complex [K03364]
* rbx1 (129363787): E3 ubiquitin-protein ligase RBX1 [K03868; EC 2.3.2.32]
* cul3b (129358732): cullin 3 [K03869]
* 129362204: cullin 3 [K03869]
* cul2 (129364860): cullin 2 [K03870]
* vhl (129358387): von Hippel-Lindau disease tumor supressor [K03871]
* eloca (129364957): elongin-C [K03872]
* elob (129373737): elongin-B [K03873]
* 129377825: elongin-B [K03873]
* 129354289: F-box and leucine-rich repeat protein 1 (S-phase kinase-associated protein 2) [K03875]
* siah1 (129363518): E3 ubiquitin-protein ligase SIAH1 [K04506; EC 2.3.2.27]
* ube2l3b (129355376): ubiquitin-conjugating enzyme E2 L3 [K04552; EC 2.3.2.23]
* 129379783: ubiquitin-conjugating enzyme E2 L3 [K04552; EC 2.3.2.23]
* ube2j2 (129356466): ubiquitin-conjugating enzyme E2 J2 [K04554; EC 2.3.2.23]
* ube2g2 (129374542): ubiquitin-conjugating enzyme E2 G2 [K04555; EC 2.3.2.23]
* 129356086: parkin [K04556; EC 2.3.2.31]
* ube2ka (129362903): ubiquitin-conjugating enzyme (huntingtin interacting protein 2) [K04649; EC 2.3.2.23]
* 129353724: suppressor of cytokine signaling 1 [K04694]
* socs1a (129363116): suppressor of cytokine signaling 1 [K04694]
* socs3a (129363220): suppressor of cytokine signaling 3 [K04696]
* socs3b (129367929): suppressor of cytokine signaling 3 [K04696]
* pias1b (129360979): E3 SUMO-protein ligase PIAS1 [K04706; EC 2.3.2.-]
* 129369623: E3 SUMO-protein ligase PIAS1 [K04706; EC 2.3.2.-]
* cbl (129359453): E3 ubiquitin-protein ligase CBL [K04707; EC 2.3.2.27]
* 129370599: E3 ubiquitin-protein ligase CBL [K04707; EC 2.3.2.27]
* xiap (129362905): E3 ubiquitin-protein ligase XIAP [K04725; EC 2.3.2.27]
* wwp2 (129360990): NEDD4-like E3 ubiquitin-protein ligase WWP2 [K05630; EC 2.3.2.26]
* itcha (129355662): E3 ubiquitin-protein ligase Itchy [K05632; EC 2.3.2.26]
* itchb (129371596): E3 ubiquitin-protein ligase Itchy [K05632; EC 2.3.2.26]
* 129364726: NEDD4-like E3 ubiquitin-protein ligase WWP1 [K05633; EC 2.3.2.26]
* mdm2 (129351899): E3 ubiquitin-protein ligase Mdm2 [K06643; EC 2.3.2.27]
* 129356278: ubiquitin-conjugating enzyme E2 C [K06688; EC 2.3.2.23]
* 129354351: ubiquitin-conjugating enzyme E2 D [K06689; EC 2.3.2.23]
* 129359966: ubiquitin-conjugating enzyme E2 D [K06689; EC 2.3.2.23]
* 129360617: ubiquitin-conjugating enzyme E2 D [K06689; EC 2.3.2.23]
* ube2d2 (129362669): ubiquitin-conjugating enzyme E2 D2 isoform X1 [K06689; EC 2.3.2.23]
* ube2d4 (129372101): ubiquitin-conjugating enzyme E2 D4 isoform X1 [K06689; EC 2.3.2.23]
* 129377268: ubiquitin-conjugating enzyme E2 D [K06689; EC 2.3.2.23]
* rhobtb4 (129371954): Rho-related BTB domain-containing protein 1/2 [K07868]
* 129371955: Rho-related BTB domain-containing protein 1/2 [K07868]
* mid1 (129361419): midline 1 [K08285; EC 2.3.2.27]
* 129379020: midline 1 [K08285; EC 2.3.2.27]
* ubb (129368503): polyubiquitin-B [K08770]
* stub1 (129377844): E3 ubiquitin-protein ligase CHIP [K09561; EC 2.3.2.27]
* fbxo2 (129358145): F-box only protein 2 isoform X1 [K10099]
* ddb2 (129365707): DNA damage-binding protein 2 [K10140]
* cop1 (129362254): E3 ubiquitin-protein ligase RFWD2 [K10143; EC 2.3.2.27]
* rchy1 (129372996): RING finger and CHY zinc finger domain-containing protein 1 [K10144; EC 2.3.2.27]
* fbxw7 (129376847): F-box and WD-40 domain protein 7 [K10260]
* fbxw8 (129365783): F-box and WD-40 domain protein 8 [K10264]
* fbxo4 (129365788): F-box protein 4 [K10291]
* si:rp71-68n21.9 (129360902): kelch-like protein 9/13 [K10447]
* klhl13 (129368567): kelch-like protein 9/13 [K10447]
* keap1a (129365297): kelch-like protein 19 [K10456]
* ercc8 (129365831): DNA excision repair protein ERCC-8 [K10570]
* det1 (129367272): de-etiolated-1 [K10571]
* ube2b (129373427): ubiquitin-conjugating enzyme E2 B [K10574; EC 2.3.2.23]
* ube2g1a (129368532): ubiquitin-conjugating enzyme E2 G1a [K10575; EC 2.3.2.23]
* 129373129: ubiquitin-conjugating enzyme E2 G1 [K10575; EC 2.3.2.23]
* 129363901: ubiquitin-conjugating enzyme E2 H [K10576; EC 2.3.2.23]
* ube2h (129375572): ubiquitin-conjugating enzyme E2 H [K10576; EC 2.3.2.23]
* 129363871: ubiquitin-conjugating enzyme E2 I [K10577]
* ube2ib (129377801): SUMO-conjugating enzyme UBC9-A [K10577]
* ube2j1 (129369115): ubiquitin-conjugating enzyme E2 J1 isoform X1 [K10578; EC 2.3.2.23]
* ube2m (129373789): ubiquitin-conjugating enzyme E2 M [K10579; EC 2.3.2.34]
* ube2na (129364993): ubiquitin-conjugating enzyme E2 N [K10580; EC 2.3.2.23]
* ube2nb (129375559): ubiquitin-conjugating enzyme E2 N [K10580; EC 2.3.2.23]
* 129364230: ubiquitin-conjugating enzyme E2 Q [K10582; EC 2.3.2.23]
* 129366821: ubiquitin-conjugating enzyme E2 Q [K10582; EC 2.3.2.23]
* ube2ql1 (129376324): ubiquitin-conjugating enzyme E2 Q [K10582; EC 2.3.2.23]
* ube2s (129371125): ubiquitin-conjugating enzyme E2 S [K10583; EC 2.3.2.23]
* ube2z (129363560): ubiquitin-conjugating enzyme E2 Z [K10585; EC 2.3.2.23]
* birc6 (129359563): baculoviral IAP repeat-containing protein 6 isoform X1 [K10586; EC 2.3.2.23]
* ube3a (129351178): ubiquitin-protein ligase E3 A [K10587; EC 2.3.2.26]
* 129378793: ubiquitin-protein ligase E3 A [K10587; EC 2.3.2.26]
* ube3b (129372030): ubiquitin-protein ligase E3 B [K10588; EC 2.3.2.26]
* ube3c (129364845): ubiquitin-protein ligase E3 C [K10589; EC 2.3.2.26]
* trip12 (129359279): E3 ubiquitin-protein ligase TRIP12 [K10590; EC 2.3.2.26]
* nedd4a (129364383): E3 ubiquitin-protein ligase NEDD4 [K10591; EC 2.3.2.26]
* huwe1 (129372243): E3 ubiquitin-protein ligase HUWE1 [K10592; EC 2.3.2.26]
* ubr5 (129367434): E3 ubiquitin-protein ligase EDD1 [K10593; EC 2.3.2.26]
* herc2 (129371197): E3 ubiquitin-protein ligase HERC2 [K10595; EC 2.3.2.26]
* ube4a (129359149): ubiquitin conjugation factor E4 A [K10596; EC 2.3.2.27]
* ube4b (129372319): ubiquitin conjugation factor E4 B isoform X1 [K10597; EC 2.3.2.27]
* ppil2 (129366152): RING-type E3 ubiquitin-protein ligase PPIL2 [K10598; EC 5.2.1.8]
* prpf19 (129362916): pre-mRNA-processing factor 19 [K10599; EC 2.3.2.27]
* ubox5 (129365668): U-box domain-containing protein 5 [K10600; EC 2.3.2.27]
* syvn1 (129362599): E3 ubiquitin-protein ligase synoviolin isoform X1 [K10601; EC 2.3.2.27]
* 129371283: E3 ubiquitin-protein ligase NHLRC1 [K10602; EC 2.3.2.27]
* aire (129361663): autoimmune regulator [K10603]
* mgrn1b (129352505): E3 ubiquitin-protein ligase MGRN1 [K10604; EC 2.3.2.27]
* 129368344: breast cancer type 1 susceptibility protein [K10605; EC 2.3.2.27]
* fancl (129359913): E3 ubiquitin-protein ligase FANCL [K10606; EC 2.3.2.27]
* trim32 (129366321): tripartite motif-containing protein 32 [K10607; EC 2.3.2.27]
* trim37 (129353994): tripartite motif-containing protein 37 [K10608; EC 2.3.2.27]
* 129360813: cullin-4B-like [K10609]
* cul4a (129369603): cullin-4A [K10609]
* ddb1 (129364304): DNA damage-binding protein 1 [K10610]
* rnf7 (129359125): RING-box protein 2 [K10611]
* 129364037: probable E3 ubiquitin-protein ligase HERC3 isoform X1 [K10614; EC 2.3.2.26]
* 129364050: probable E3 ubiquitin-protein ligase HERC4 [K10614; EC 2.3.2.26]
* herc4 (129352625): E3 ubiquitin-protein ligase HERC4 [K10615; EC 2.3.2.26]
* sae1 (129359447): ubiquitin-like 1-activating enzyme E1 A [K10684; EC 6.2.1.45]
* uba2 (129365895): ubiquitin-like 1-activating enzyme E1 B [K10685; EC 6.2.1.45]
* uba3 (129358396): NEDD8-activating enzyme E1 [K10686; EC 6.2.1.64]
* 129370412: NEDD8-activating enzyme E1 [K10686; EC 6.2.1.64]
* ube2wb (129364958): ubiquitin-conjugating enzyme E2 W [K10688; EC 2.3.2.23, 2.3.2.25]
* nedd4l (129366389): E3 ubiquitin-protein ligase NEDD4-like [K13305; EC 2.3.2.26]
* birc2 (129368462): baculoviral IAP repeat-containing protein 2 isoform X1 [K16060]
* birc7 (129370392): baculoviral IAP repeat-containing protein 7 [K16061]
* pias2 (129355373): E3 SUMO-protein ligase PIAS2 [K16063; EC 2.3.2.-]
* pias4a (129376859): E3 SUMO-protein ligase PIAS4 [K16065; EC 2.3.2.27]
* 129370891: ubiquitin-conjugating enzyme E2 E2 [K20217; EC 2.3.2.23]
* ube2e1 (129376272): ubiquitin-conjugating enzyme E2 E1 [K20217; EC 2.3.2.23]
* 129376302: ubiquitin-conjugating enzyme E2 E2-like [K20217; EC 2.3.2.23]
* cblc (129370820): E3 ubiquitin-protein ligase CBL-C [K22518; EC 2.3.2.27]
* anapc15 (129358731): anaphase-promoting complex subunit 15 [K25228]
* anapc16 (129368172): anaphase-promoting complex subunit 16 [K25229]
